Organism: Phtheirospermum japonicum. Proteins placed by automatic annotation (unreviewed entries).

Other members. Genes: PHJA_000192000 (A0A830B1I1), PHJA_000190600 (A0A830B4E5), PHJA_000509500 (A0A830B7K0), PHJA_002045000 (A0A830CXU4), PHJA_002684700 (A0A830DEV5)

Pathway: L-cysteine biosynthesis (amino-acid biosynthesis) in Phtheirospermum japonicum.
